Pathway: Penicillin and cephalosporin biosynthesis - Paucibacter sp. KCTC 42545
KEGG pathway pkt00311
Organism: Paucibacter sp. KCTC 42545 (Prokaryotes > Bacteria > Betaproteobacteria > Roseateles)
Projected from a reference pathway through KEGG orthologs, so not all of it need apply to this organism.
Only part of this genome's gene assignments is listed here.
Class: Metabolism > Biosynthesis of other secondary metabolites

[Reactions]
Penicillin => 6-Aminopenicillanate. Penicillin + H2O <=> Carboxylate + 6-Aminopenicillanate (R02170, EC 3.5.1.11). Catalysed by penicillin G amidase: AT984_02660, AT984_20180.
Penicillin => Penicilloic acid. Penicillin + H2O <=> Penicilloic acid (R06363, EC 3.5.2.6). Catalysed by beta-lactamase class A: AT984_09945.
